# protein > synthesis > ribosomal RNA;protein > synthesis > ribosome biogenesis > pre-rRNA processing and modifications > methylotransferases;RNA > regulation of transcription

Organism: Chlamydomonas reinhardtii
Source: MapMan bin assignment (MapMan 3, JGI v5.5)

protein > synthesis > ribosomal RNA;protein > synthesis > ribosome biogenesis > pre-rRNA processing and modifications > methylotransferases;RNA > regulation of transcription > putative transcription regulator (1):
CHLRE_12g529500v5

Parent bin: protein > synthesis > ribosomal RNA;protein > synthesis > ribosome biogenesis > pre-rRNA processing and modifications > methylotransferases;RNA
Child terms with annotated genes: protein > synthesis > ribosomal RNA;protein > synthesis > ribosome biogenesis > pre-rRNA processing and modifications > methylotransferases;RNA > regulation of transcription > putative transcription regulator (1)
